Iron-sulfur cluster biosynthesis in Aureobasidium namibiae CBS 147.97

Class: Cofactor biosynthesis. Proteins placed by automatic annotation (unreviewed entries).

Other members. Genes: M436DRAFT_46138 (A0A074WJM3)
